# Pantoea ananatis VY148

Carbohydrate-active enzymes of this genome, by CAZy family (locus or protein name [GenBank protein]).
Taxonomy ID: 553
Lineage: cellular organisms; Bacteria; Pseudomonadati; Pseudomonadota; Gammaproteobacteria; Enterobacterales; Erwiniaceae; Pantoea
Glycoside Hydrolases (GH) in 59 proteins; GlycosylTransferases (GT) in 54 proteins; Polysaccharide Lyases (PL) in 1 proteins; Carbohydrate Esterases (CE) in 3 proteins; Carbohydrate-Binding Modules (CBM) in 8 proteins

GH1
  LLG94_05715 [UEG18916.1]
  LLG94_14680 [UEG16742.1]
  LLG94_01490 [UEG18141.1]
  LLG94_17305 [UEG17228.1]
  LLG94_00175 [UEG16001.1]
GH2
  LLG94_20850 [UEG17882.1]
GH3
  LLG94_11980 [UEG16245.1]
  LLG94_14375 (NagZ) [UEG16686.1]
  LLG94_15660 (BglX) [UEG16922.1]
GH4
  LLG94_05475 [UEG20062.1]
  LLG94_10835 [UEG19837.1]
GH8
  LLG94_21935 [UEG18072.1]
GH10
  LLG94_20635 [UEG17840.1]
GH13
  LLG94_13030 (TreY) [UEG16445.1]
  LLG94_03135 [UEG18442.1]
  LLG94_10045 (AmyA) [UEG19699.1]
GH15
  LLG94_00625 [UEG16080.1]
  LLG94_15695 [UEG16929.1]
GH20
  LLG94_19585 [UEG17649.1]
GH23
  LLG94_18760 (SltY) [UEG17502.1]
  LLG94_14120 (EmtA) [UEG16639.1]
  LLG94_05455 (MltC) [UEG18868.1]
  LLG94_10470 [UEG19773.1]
  LLG94_06910 (MltF) [UEG19131.1]
GH23+CBM50+CBM50
  LLG94_17835 (MltD) [UEG17329.1]
GH24
  LLG94_17490 [UEG17262.1]
  LLG94_04545 [UEG18702.1]
  LLG94_10350 [UEG20112.1]
GH28
  LLG94_20885 [UEG17889.1]
  LLG94_16460 [UEG20174.1]
GH31
  LLG94_05095 [UEG18804.1]
  LLG94_04140 [UEG18626.1]
GH32
  LLG94_20830 [UEG17878.1]
GH33
  LLG94_00345 [UEG16033.1]
GH37
  LLG94_14080 (TreA) [UEG16631.1]
  LLG94_05370 [UEG20061.1]
GH38
  LLG94_09760 (MngB) [UEG19649.1]
GH43
  LLG94_18295 [UEG17412.1]
GH51
  LLG94_08405 [UEG19404.1]
GH73
  LLG94_14500 (FlgJ) [UEG16709.1]
  LLG94_09665 (VgrG) [UEG19632.1]
GH77
  LLG94_03110 (MalQ) [UEG18437.1]
  LLG94_12185 (MalQ) [UEG16283.1]
GH102
  LLG94_05910 (MltA) [UEG18951.1]
GH103
  LLG94_06225 (MltB) [UEG19012.1]
GH105
  LLG94_19110 [UEG17566.1]
GH127
  LLG94_07265 [UEG19200.1]
GH140
  LLG94_16585 [UEG17089.1]
GH186
  LLG94_14665 [UEG20157.1]
  LLG94_08280 [UEG19381.1]
  LLG94_04245 [UEG18646.1]
GHnc
  LLG94_20425 [UEG17800.1]
  LLG94_14425 (YceG) [UEG16695.1]
GT1
  LLG94_01225 [UEG16188.1]
  LLG94_18225 [UEG17400.1]
GT2
  LLG94_14995 [UEG16797.1]
  LLG94_20580 [UEG17829.1]
  LLG94_00470 (ArnC) [UEG16056.1]
  LLG94_21955 (BcsA) [UEG18076.1]
  LLG94_20590 [UEG17831.1]
  LLG94_14660 (MdoH) [UEG16739.1]
  LLG94_02030 [UEG18239.1]
  LLG94_02050 [UEG18243.1]
  LLG94_08930 [UEG19499.1]
  LLG94_08895 (fragment) [UEG19494.1]
  LLG94_08825 [UEG19482.1]
  LLG94_08820 [UEG19481.1]
GT2+GT2
  LLG94_10085 [UEG19707.1]
GT4
  LLG94_02065 [UEG18246.1]
  LLG94_02040 [UEG18241.1]
  LLG94_02080 [UEG18248.1]
  LLG94_08905 (fragment) [UEG20094.1]
  LLG94_08830 [UEG19483.1]
  LLG94_08845 [UEG19486.1]
GT5
  LLG94_03075 (GlgA) [UEG18430.1]
GT8
  LLG94_09195 [UEG19546.1]
GT9
  LLG94_02045 (RfaQ) [UEG18242.1]
  LLG94_02095 (RfaF) [UEG18251.1]
  LLG94_02090 (RfaC) [UEG18250.1]
  LLG94_14260 (fragment) [UEG16664.1]
  LLG94_02055 [UEG18244.1]
  LLG94_02075 [UEG18247.1]
  LLG94_14265 (fragment) [UEG16665.1]
GT19
  LLG94_17965 (LpxB) [UEG17349.1]
GT20
  LLG94_13755 [UEG16572.1]
  LLG94_10560 (OtsA) [UEG19788.1]
GT26
  LLG94_21815 (RffM) [UEG18050.1]
GT28
  LLG94_18395 (MurG) [UEG17432.1]
GT30
  LLG94_02035 (WaaA) [UEG18240.1]
GT35
  LLG94_12180 (MalP) [UEG16282.1]
  LLG94_03080 (GlgP) [UEG18431.1]
  LLG94_03105 (MalP) [UEG18436.1]
GT51
  LLG94_19865 (MtgA) [UEG17701.1]
  LLG94_18120 (MrcB) [UEG17380.1]
  LLG94_03195 (MrcA) [UEG18454.1]
  LLG94_07015 (PbpC) [UEG19152.1]
GT56
  LLG94_21825 [UEG18052.1]
GT81
  LLG94_09885 [UEG19671.1]
GT83
  LLG94_00485 (ArnT) [UEG16059.1]
GT84+GH189+GH94
  LLG94_00520 [UEG16065.1]
GT119
  LLG94_16320 (MrdB) [UEG20171.1]
  LLG94_18400 (FtsW) [UEG17433.1]
GT120
  LLG94_21820 (WzyE) [UEG18051.1]
GT121
  LLG94_02085 [UEG18249.1]
GT122
  LLG94_08815 [UEG19480.1]
  LLG94_08900 [UEG19495.1]
GTnc
  LLG94_11950 [UEG16239.1]
PL38
  LLG94_18055 [UEG17367.1]
CE4
  LLG94_17750 (PuuE) [UEG17313.1]
CE9
  LLG94_16175 (NagA) [UEG17019.1]
CE11
  LLG94_18365 (LpxC) [UEG17426.1]
CBM48+GH13
  LLG94_03065 (GlgX) [UEG18428.1]
  LLG94_03060 (GlgB) [UEG18427.1]
  LLG94_13025 (TreZ) [UEG16444.1]
  LLG94_13035 (GlgX) [UEG16446.1]
CBM50
  LLG94_06200 (NlpD) [UEG19008.1]
  LLG94_10745 (MepM) [UEG19820.1]
CBM50+CBM50
  LLG94_03905 (AmiB) [UEG18583.1]